# Phosphatidylinositol signaling system - Corvus brachyrhynchos (American crow)
KEGG pathway cbrc04070
Organism: Corvus brachyrhynchos (American crow) (Eukaryotes > Animals > Birds > Passeriformes)
The steps and any description are KEGG's general ones. This genome's genes are matched to them by orthology.
Class: Environmental Information Processing > Signal transduction

[Reactions]
1D-myo-Inositol 3-phosphate => myo-Inositol. 1D-myo-Inositol 3-phosphate + H2O <=> myo-Inositol + Orthophosphate (R01187, EC 3.1.3.25). Catalysed by myo-inositol-1(or 4)-monophosphatase: IMPA2 (103612450), IMPA1 (103620415).
1-Phosphatidyl-D-myo-inositol => 1,2-Diacyl-sn-glycerol + Inositol 1-phosphate. 1-Phosphatidyl-D-myo-inositol + H2O <=> Inositol 1-phosphate + 1,2-Diacyl-sn-glycerol (R03332, EC 3.1.4.11). Catalysed by phosphatidylinositol phospholipase C, gamma-1: PLCG1 (103617003), 103623879; phosphatidylinositol phospholipase C, delta: PLCD4 (103611389), PLCD3 (103622689), PLCD1 (103623938); phosphatidylinositol phospholipase C, beta: PLCB4 (103622983), PLCB1 (103623017), 103624416, PLCB2 (103624745); phosphatidylinositol phospholipase C, gamma-2: PLCG2 (103620109); phosphatidylinositol phospholipase C, epsilon: PLCE1 (103624615); phosphatidylinositol phospholipase C, zeta: PLCZ1 (103617308).
Inositol 1-phosphate => myo-Inositol. Inositol 1-phosphate + H2O <=> myo-Inositol + Orthophosphate (R01185, EC 3.1.3.25). Catalysed by myo-inositol-1(or 4)-monophosphatase: IMPA2, IMPA1.
1,2-Diacyl-sn-glycerol => Phosphatidate. ATP + 1,2-Diacyl-sn-glycerol <=> ADP + Phosphatidate (R02240, EC 2.7.1.107). Catalysed by diacylglycerol kinase (ATP): 103611952, DGKB (103612316), DGKH (103615135), DGKQ (103616424), DGKE (103619097), DGKI (103619566), DGKZ (103620927), DGKK (103622181), DGKD (103625010).
Phosphatidate => CDP-diacylglycerol. CTP + Phosphatidate <=> Diphosphate + CDP-diacylglycerol (R01799, EC 2.7.7.41). Catalysed by phosphatidate cytidylyltransferase: CDS1 (103622399), CDS2 (103622627).
1-Phosphatidyl-D-myo-inositol => 1-Phosphatidyl-1D-myo-inositol 4-phosphate. ATP + 1-Phosphatidyl-D-myo-inositol <=> ADP + 1-Phosphatidyl-1D-myo-inositol 4-phosphate (R03361, EC 2.7.1.67). Catalysed by phosphatidylinositol 4-kinase A: PI4KA (103615990); phosphatidylinositol 4-kinase type 2: PI4K2A (103624644), PI4K2B (103625578); phosphatidylinositol 4-kinase B: PI4KB (103620679).
1-Phosphatidyl-1D-myo-inositol 4-phosphate => 1-Phosphatidyl-D-myo-inositol 4,5-bisphosphate. ATP + 1-Phosphatidyl-1D-myo-inositol 4-phosphate <=> ADP + 1-Phosphatidyl-D-myo-inositol 4,5-bisphosphate (R03469, EC 2.7.1.68). Catalysed by 1-phosphatidylinositol-4-phosphate 5-kinase: PIP5K1B (103613121), PIP5K1C (103620540).
1-Phosphatidyl-D-myo-inositol 4,5-bisphosphate => D-myo-Inositol 1,4,5-trisphosphate + 1,2-Diacyl-sn-glycerol. 1-Phosphatidyl-D-myo-inositol 4,5-bisphosphate + H2O <=> D-myo-Inositol 1,4,5-trisphosphate + 1,2-Diacyl-sn-glycerol (R03435, EC 3.1.4.11). Catalysed by phosphatidylinositol phospholipase C, gamma-1: PLCG1, 103623879; phosphatidylinositol phospholipase C, delta: PLCD4, PLCD3, PLCD1; phosphatidylinositol phospholipase C, beta: PLCB4, PLCB1, 103624416, PLCB2; phosphatidylinositol phospholipase C, gamma-2: PLCG2; phosphatidylinositol phospholipase C, epsilon: PLCE1; phosphatidylinositol phospholipase C, zeta: PLCZ1.
D-myo-Inositol 1,4,5-trisphosphate => 1D-myo-Inositol 1,4-bisphosphate. D-myo-Inositol 1,4,5-trisphosphate + H2O <=> 1D-myo-Inositol 1,4-bisphosphate + Orthophosphate (R03394, EC 3.1.3.56). Catalysed by inositol polyphosphate 5-phosphatase INPP5A: INPP5A (103615323).
myo-Inositol 4-phosphate => myo-Inositol. myo-Inositol 4-phosphate + H2O <=> myo-Inositol + Orthophosphate (R01186, EC 3.1.3.25). Catalysed by myo-inositol-1(or 4)-monophosphatase: IMPA2, IMPA1.
D-myo-Inositol 1,4,5-trisphosphate => 1D-myo-Inositol 1,3,4,5-tetrakisphosphate. ATP + D-myo-Inositol 1,4,5-trisphosphate <=> ADP + 1D-myo-Inositol 1,3,4,5-tetrakisphosphate (R03433, EC 2.7.1.127). Catalysed by 1D-myo-inositol-triphosphate 3-kinase: ITPKB (103612853), ITPKA (103620941).
1D-myo-Inositol 1,3,4,5-tetrakisphosphate => 1D-myo-Inositol 1,3,4-trisphosphate. 1D-myo-Inositol 1,3,4,5-tetrakisphosphate + H2O <=> 1D-myo-Inositol 1,3,4-trisphosphate + Orthophosphate (R03430, EC 3.1.3.56). Catalysed by inositol polyphosphate 5-phosphatase INPP5A: INPP5A.
1D-myo-Inositol 1,3,4-trisphosphate => 1D-myo-Inositol 1,3,4,6-tetrakisphosphate. ATP + 1D-myo-Inositol 1,3,4-trisphosphate <=> ADP + 1D-myo-Inositol 1,3,4,6-tetrakisphosphate (R03429, EC 2.7.1.159). Catalysed by inositol-1,3,4-trisphosphate 5/6-kinase / inositol-tetrakisphosphate 1-kinase: ITPK1 (103612217).
1D-myo-Inositol 1,3,4,6-tetrakisphosphate => 1D-myo-Inositol 1,3,4,5,6-pentakisphosphate. ATP + 1D-myo-Inositol 1,3,4,6-tetrakisphosphate <=> ADP + 1D-myo-Inositol 1,3,4,5,6-pentakisphosphate (R03478, EC 2.7.1.140). Catalysed by inositol-polyphosphate multikinase: IPMK (103615270).
1D-myo-Inositol 1,3,4,5,6-pentakisphosphate => Phytic acid. Phytic acid + ADP <=> 1D-myo-Inositol 1,3,4,5,6-pentakisphosphate + ATP (R05202, EC 2.7.1.158). Catalysed by inositol-pentakisphosphate 2-kinase: IPPK (103617737).
Phytic acid => 1-Diphosinositol pentakisphosphate. ATP + Phytic acid <=> ADP + 1-Diphosinositol pentakisphosphate (R05799, EC 2.7.4.24). Catalysed by inositol-hexakisphosphate/diphosphoinositol-pentakisphosphate 1-kinase: PPIP5K2 (103613061), PPIP5K1 (103618797).
1-Diphosinositol pentakisphosphate => 1D-myo-Inositol 1,5-bis(diphosphate) 2,3,4,6-tetrakisphosphate. ATP + 1-Diphosinositol pentakisphosphate <=> ADP + 1D-myo-Inositol 1,5-bis(diphosphate) 2,3,4,6-tetrakisphosphate (R10548, EC 2.7.4.21). Catalysed by inositol-hexakisphosphate 5-kinase: IP6K1 (103614243), IP6K2 (103614307), IP6K3 (103625303).
Phytic acid => 5-PP-InsP5. ATP + Phytic acid <=> ADP + 5-PP-InsP5 (R09087, EC 2.7.4.21). Catalysed by inositol-hexakisphosphate 5-kinase: IP6K1, IP6K2, IP6K3.
5-PP-InsP5 => 1D-myo-Inositol 1,5-bis(diphosphate) 2,3,4,6-tetrakisphosphate. ATP + 5-PP-InsP5 <=> ADP + 1D-myo-Inositol 1,5-bis(diphosphate) 2,3,4,6-tetrakisphosphate (R08964, EC 2.7.4.24). Catalysed by inositol-hexakisphosphate/diphosphoinositol-pentakisphosphate 1-kinase: PPIP5K2, PPIP5K1.
1D-myo-Inositol 1,3,4-trisphosphate => D-myo-Inositol 1,3-bisphosphate. 1D-myo-Inositol 1,3,4-trisphosphate + H2O <=> D-myo-Inositol 1,3-bisphosphate + Orthophosphate (R10950, EC 3.1.3.66). Catalysed by inositol polyphosphate-4-phosphatase: INPP4B (103614495), INPP4A (103617506).
D-myo-Inositol 1,3-bisphosphate => Inositol 1-phosphate. D-myo-Inositol 1,3-bisphosphate + H2O <=> Inositol 1-phosphate + Orthophosphate (R03330, EC 3.1.3.64). Catalysed by myotubularin: MTM1 (103617814).
1D-myo-Inositol 1,3,4,5-tetrakisphosphate => 1D-myo-Inositol 1,3,4,5,6-pentakisphosphate. ATP + 1D-myo-Inositol 1,3,4,5-tetrakisphosphate <=> ADP + 1D-myo-Inositol 1,3,4,5,6-pentakisphosphate (R10953, EC 2.7.1.151). Catalysed by inositol-polyphosphate multikinase: IPMK.
D-myo-Inositol 1,4,5-trisphosphate => 1D-myo-Inositol 1,4,5,6-tetrakisphosphate. ATP + D-myo-Inositol 1,4,5-trisphosphate <=> ADP + 1D-myo-Inositol 1,4,5,6-tetrakisphosphate (R05800, EC 2.7.1.151). Catalysed by inositol-polyphosphate multikinase: IPMK.
1D-myo-Inositol 1,4,5,6-tetrakisphosphate => 1D-myo-Inositol 1,3,4,5,6-pentakisphosphate. ATP + 1D-myo-Inositol 1,4,5,6-tetrakisphosphate <=> ADP + 1D-myo-Inositol 1,3,4,5,6-pentakisphosphate (R05801, EC 2.7.1.151). Catalysed by inositol-polyphosphate multikinase: IPMK.
1-Phosphatidyl-D-myo-inositol 4,5-bisphosphate => 1-Phosphatidyl-1D-myo-inositol 4-phosphate. 1-Phosphatidyl-D-myo-inositol 4,5-bisphosphate + H2O <=> 1-Phosphatidyl-1D-myo-inositol 4-phosphate + Orthophosphate (R04404, EC 3.1.3.36). Catalysed by inositol polyphosphate 5-phosphatase INPP5B/F: INPP5B (103616984), OCRL (103622223); inositol polyphosphate 5-phosphatase INPP5E: INPP5E (103623122); synaptojanin: SYNJ2 (103619362), SYNJ1 (103625240).
1-Phosphatidyl-1D-myo-inositol 4-phosphate => 1-Phosphatidyl-1D-myo-inositol 3,4-bisphosphate. ATP + 1-Phosphatidyl-1D-myo-inositol 4-phosphate <=> ADP + 1-Phosphatidyl-1D-myo-inositol 3,4-bisphosphate (R05795, EC 2.7.1.154). Catalysed by phosphatidylinositol-4-phosphate 3-kinase: 103624735, PIK3C2A (103624909), PIK3C2B (103625388); phosphoinositide-3-kinase regulatory subunit alpha/beta/delta: PIK3R3 (103621908), PIK3R2 (103622106), PIK3R1 (103624307).
1-Phosphatidyl-1D-myo-inositol 3,4-bisphosphate => 1-Phosphatidyl-1D-myo-inositol 3-phosphate. D-myo-Inositol 3,4-bisphosphate + H2O <=> 1D-myo-Inositol 3-phosphate + Orthophosphate (R04372, EC 3.1.3.66). Catalysed by inositol polyphosphate-4-phosphatase: INPP4B, INPP4A.
1-Phosphatidyl-1D-myo-inositol 3-phosphate => 1-Phosphatidyl-D-myo-inositol. 1-Phosphatidyl-1D-myo-inositol 3-phosphate + H2O <=> 1-Phosphatidyl-D-myo-inositol + Orthophosphate (R03363, EC 3.1.3.64, 3.1.3.67). Catalysed by myotubularin: MTM1; phosphatidylinositol-3,4,5-trisphosphate 3-phosphatase and dual-specificity protein phosphatase PTEN: PTEN (103615261).
1-Phosphatidyl-D-myo-inositol => 1-Phosphatidyl-1D-myo-inositol 3-phosphate. ATP + 1-Phosphatidyl-D-myo-inositol <=> ADP + 1-Phosphatidyl-1D-myo-inositol 3-phosphate (R03362, EC 2.7.1.137, 2.7.1.154). Catalysed by phosphatidylinositol 3-kinase: PIK3C3 (103623846); phosphatidylinositol-4-phosphate 3-kinase: 103624735, PIK3C2A, PIK3C2B; phosphoinositide-3-kinase regulatory subunit alpha/beta/delta: PIK3R3, PIK3R2, PIK3R1.
1-Phosphatidyl-1D-myo-inositol 3-phosphate => 1-Phosphatidyl-1D-myo-inositol 3,5-bisphosphate. ATP + 1-Phosphatidyl-1D-myo-inositol 3-phosphate <=> ADP + 1-Phosphatidyl-1D-myo-inositol 3,5-bisphosphate (R05802, EC 2.7.1.150). Catalysed by 1-phosphatidylinositol-3-phosphate 5-kinase: PIKFYVE (103616530).
1-Phosphatidyl-1D-myo-inositol 3,5-bisphosphate => 1-Phosphatidyl-1D-myo-inositol 5-phosphate. 1-Phosphatidyl-1D-myo-inositol 3,5-bisphosphate + H2O <=> 1-Phosphatidyl-1D-myo-inositol 5-phosphate + Orthophosphate (R10928, EC 3.1.3.95). Catalysed by myotubularin: MTM1; myotubularin-related protein 1/2: MTMR1 (103617813), MTMR2 (103618388); myotubularin-related protein 3/4: MTMR4 (103618352), MTMR3 (103623808); myotubularin-related protein 6/7/8: MTMR6 (103613248), MTMR8 (103617873), MTMR7 (103622565); myotubularin-related protein 14: MTMR14 (103614429).
1-Phosphatidyl-1D-myo-inositol 5-phosphate => 1-Phosphatidyl-D-myo-inositol 4,5-bisphosphate. ATP + 1-Phosphatidyl-1D-myo-inositol 5-phosphate <=> ADP + 1-Phosphatidyl-D-myo-inositol 4,5-bisphosphate (R05803, EC 2.7.1.149). Catalysed by 1-phosphatidylinositol-5-phosphate 4-kinase: 103611933, PIP4K2B (103616588), PIP4K2A (103620611).
1-Phosphatidyl-D-myo-inositol 4,5-bisphosphate => Phosphatidylinositol-3,4,5-trisphosphate. ATP + 1-Phosphatidyl-D-myo-inositol 4,5-bisphosphate <=> ADP + Phosphatidylinositol-3,4,5-trisphosphate (R04545, EC 2.7.1.153). Catalysed by phosphatidylinositol-4,5-bisphosphate 3-kinase catalytic subunit alpha/beta/delta: PIK3CB (103611985), PIK3CD (103622243), PIK3CA (103625098); phosphoinositide-3-kinase regulatory subunit alpha/beta/delta: PIK3R3, PIK3R2, PIK3R1.
Phosphatidylinositol-3,4,5-trisphosphate => 1-Phosphatidyl-D-myo-inositol 4,5-bisphosphate. Phosphatidylinositol-3,4,5-trisphosphate + H2O <=> 1-Phosphatidyl-D-myo-inositol 4,5-bisphosphate + Orthophosphate (R04513, EC 3.1.3.67). Catalysed by phosphatidylinositol-3,4,5-trisphosphate 3-phosphatase and dual-specificity protein phosphatase PTEN: PTEN.
1-Phosphatidyl-D-myo-inositol 4,5-bisphosphate => 1-Phosphatidyl-1D-myo-inositol 5-phosphate. 1-Phosphatidyl-D-myo-inositol 4,5-bisphosphate + H2O <=> 1-Phosphatidyl-1D-myo-inositol 5-phosphate + Orthophosphate (R08981, EC 3.1.3.78). Catalysed by phosphatidylinositol-4,5-bisphosphate 4-phosphatase: PIP4P2 (103613447).
Phosphatidylinositol-3,4,5-trisphosphate => 1-Phosphatidyl-1D-myo-inositol 3,4-bisphosphate. Phosphatidylinositol-3,4,5-trisphosphate + H2O <=> 1-Phosphatidyl-1D-myo-inositol 3,4-bisphosphate + Orthophosphate (R09827, EC 3.1.3.36, 3.1.3.86). Catalysed by inositol polyphosphate 5-phosphatase INPP5B/F: INPP5B, OCRL; phosphatidylinositol-3,4,5-trisphosphate 5-phosphatase 1: INPP5D (103625061); phosphatidylinositol-3,4,5-trisphosphate 5-phosphatase 2: INPPL1 (103613973), 103623280; inositol polyphosphate 5-phosphatase INPP5E: INPP5E; synaptojanin: SYNJ2, SYNJ1.
1-Phosphatidyl-1D-myo-inositol 3,4-bisphosphate => 1-Phosphatidyl-1D-myo-inositol 4-phosphate. 1-Phosphatidyl-1D-myo-inositol 3,4-bisphosphate + H2O <=> 1-Phosphatidyl-1D-myo-inositol 4-phosphate + Orthophosphate (R06875, EC 3.1.3.64). Catalysed by myotubularin: MTM1.
1-Phosphatidyl-1D-myo-inositol 4-phosphate => 1,2-Diacyl-sn-glycerol + 1D-myo-Inositol 1,4-bisphosphate. 1-Phosphatidyl-1D-myo-inositol 4-phosphate + H2O <=> 1D-myo-Inositol 1,4-bisphosphate + 1,2-Diacyl-sn-glycerol (R10952, EC 3.1.4.11). Catalysed by phosphatidylinositol phospholipase C, gamma-1: PLCG1, 103623879; phosphatidylinositol phospholipase C, delta: PLCD4, PLCD3, PLCD1; phosphatidylinositol phospholipase C, beta: PLCB4, PLCB1, 103624416, PLCB2; phosphatidylinositol phospholipase C, gamma-2: PLCG2; phosphatidylinositol phospholipase C, epsilon: PLCE1; phosphatidylinositol phospholipase C, zeta: PLCZ1.
1-Phosphatidyl-1D-myo-inositol 4-phosphate => 1-Phosphatidyl-D-myo-inositol. 1-Phosphatidyl-1D-myo-inositol 4-phosphate + H2O <=> 1-Phosphatidyl-D-myo-inositol + Orthophosphate (R11680, EC 3.1.3.-). Catalysed by phosphatidylinositol 4-phosphatase: SACM1L (103615859); phosphatidylinositol 4-phosphatase: INPP5F (103623997).
1-Phosphatidyl-D-myo-inositol => 1-Phosphatidyl-1D-myo-inositol 5-phosphate. ATP + 1-Phosphatidyl-D-myo-inositol <=> ADP + 1-Phosphatidyl-1D-myo-inositol 5-phosphate (R10951, EC 2.7.1.150). Catalysed by 1-phosphatidylinositol-3-phosphate 5-kinase: PIKFYVE.

[Other genes on the map]
ITPR1 (103616302): inositol 1,4,5-trisphosphate receptor type 1 isoform X1 [K04958]
ITPR2 (103623356): inositol 1,4,5-trisphosphate receptor type 2 isoform X1 [K04959]
ITPR3 (103625304): inositol 1,4,5-trisphosphate receptor type 3 isoform X1 [K04960]
PRKCA (103620084): protein kinase [K02677; EC 2.7.11.13]
